Gut microbiome atlas model msp_0607: Biotin metabolism
Organism: unclassified Prevotellaceae (metagenomic species pangenome msp_0607)
3 reactions.
The model file names no subsystems; reactions are grouped by the subsystem or pathway that their identifiers have in BiGG, VMH, KEGG or MetaCyc, so a group may be only a fragment of its pathway.

- ATP + CO2 + 7-8-Diaminononanoate -> ADP + Phosphate + 3 H+ + Dethiobiotin in the cytosol. 7,8-Diaminononanoate:carbon-dioxide cyclo-ligase (EC 6.3.3.3), no gene assigned.
- L-Alanine + H+ + Pimeloyl-CoA -> CoA + CO2 + 8-Amino-7-oxononanoate in the cytosol. 6-Carboxyhexanoyl-CoA:L-alanine C-carboxyhexanoyltransferase (EC 2.3.1.47), no gene assigned.
- 7-8-Diaminononanoate + S-Adenosyl-4-methylthio-2-oxobutanoate -> S-Adenosyl-L-methionine + 8-Amino-7-oxononanoate in the cytosol. S-Adenosyl-L-methionine:8-amino-7-oxononanoate aminotransferase (EC 2.6.1.62), no gene assigned.